Organism: Vanilla planifolia
Source: MapMan bin assignment (PLAZA 5.0)

Component GET3 (1):
HPP92_022606

Component GET1 (1):
HPP92_002453

GET4-GET5 scaffold subcomplex (2):
HPP92_021827, HPP92_011946

MapMan bin: Protein translocation > endoplasmic reticulum > GET post-translational insertion system
Identifier: 23.3.2
Parent bin: Protein translocation > endoplasmic reticulum
Child terms with annotated genes: Protein translocation > endoplasmic reticulum > GET post-translational insertion system > component GET3 (1); Protein translocation > endoplasmic reticulum > GET post-translational insertion system > component GET1 (1); Protein translocation > endoplasmic reticulum > GET post-translational insertion system > GET4-GET5 scaffold subcomplex (2)
